Glycoside Hydrolase family GH16_13

CAZy family.
Mechanism: Retaining e
Clan: GH-B
3D Structure Status: β-jelly roll
Catalytic Nucleophile/Base: Glu (experimental)
Catalytic Proton Donor: Glu (experimental)
Note: Subfamilies established in (Viborg et al., 2019) [PMID: 31501245]

Activities (name, then the residues and bonds around the reacting bond, then the reactant):
EC 3.2.1.83: k-carrageenan endo-b-1,4-(4-sulfo)-galactosidase aDGalp36An 1,3 bDGalp_4S 1,4 aDGalp36An 1,3 bDGalp_4S H2O
EC 3.2.1.-: b-carrageenase endo-b-1,4-galactosidase aDGalp36An 1,3 bDGalp 1,4 aDGalp36An 1,3 bDGalp H2O
EC 3.2.1.-: a-carrageenase endo-b-1,4-galactosidase aDGalp36An_2S 1,3 bDGalp 1,4 aDGalp36An_2S 1,3 bDGalp H2O
Characterized enzymes:
b-/k-carrgeenase / furcellaranase (Ce385; CWS31_006655), EC 3.2.1.- - Colwellia echini A3; GenBank TYK66270.1; UniProt A0ABY3MYG1
b-/k-carrgeenase / furcellaranase (Ce387; CWS31_006665), EC 3.2.1.- - Colwellia echini A3; GenBank TYK66272.1; UniProt A0ABY3MYJ1
b-/k-carrageenase / furcellaranase 16A (OUC-FaGH16A; LXH21_14795), EC 3.2.1.83, 3.2.1.- - Flavobacterium algicola MBE-1; GenBank MCG9793741.1
b-/k-carrageenase / furcellaranase 16B (OUC-FaGH16B; LXH21_14810), EC 3.2.1.83, 3.2.1.- - Flavobacterium algicola MBE-1; GenBank MCG9793744.1
κ-carrageenase (Ph1664), EC 3.2.1.83 - Paraglaciecola hydrolytica S66; GenBank WP_106404066.1
β-carrageenase (Ph1656), EC 3.2.1.- - Paraglaciecola hydrolytica S66; GenBank WP_082768866.1; UniProt A0A5C2IE10
β-carrageenase (Ph1663), EC 3.2.1.- - Paraglaciecola hydrolytica S66; GenBank WP_082768819.1
exo-β-carrageenase (Ph1675), EC 3.2.1.- - Paraglaciecola hydrolytica S66; GenBank QEP52098.1; UniProt A0A136A0W8
endo-α-carrageenase (Patl_0880), EC 3.2.1.- - Paraglaciecola sp. T6c; GenBank ABG39406.1; UniProt A0A9J9ESA0
endo-carrageenase (a- and β-carrageenan specific) (GH16B; EU509_08870), EC 3.2.1.- - Pseudoalteromonas fuliginea PS47; GenBank KAA1157114.1; UniProt A0A833AHS5, A0ABQ6RIK6
κ-carrageenase (Car1383), EC 3.2.1.83 - uncultured bacterium; GenBank UOA04105.1
b-/k-carrageenase (Cgbk16A; Cgbk16A_Wf; AXE80_10150), EC 3.2.1.83, 3.2.1.- - Wenyingzhuangia fucanilytica CZ1127; GenBank WP_083194645.1; UniProt A0A1B1Y771; PDB 9IJC, 9INT